A KEGG organism pathway
Organism: Bombus pascuorum (common carder bee) (Eukaryotes > Animals > Insects > Hymenoptera)
Genes are placed on KEGG's reference pathway by orthology. The organism may not use every step.

## Interactions and regulation (reference wiring, genes placed by orthology)
  Key: -> activation, -| inhibition, => induced expression, =| repressed expression, --- binding, -+- dissociation, ..> indirect effect, -/- lost interaction, ... state change.
  ds -> the complex of kibra + Mer (indirect effect)
  ft -> the complex of kibra + Mer (indirect effect)
  132916393 [CSNK1E] -> the complex of kibra + Mer (indirect effect)
  kibra -> the complex of 132912804 [SAV1] + hpo (indirect effect)
  Rassf -| hpo
  hpo -> wts; mats (phosphorylation)
  wts -| yki (phosphorylation)
  jub -| 132912804 [SAV1]; wts
  yki --- scalloped
  ds -> the complex of kibra + Mer + 132910036 [EX] (indirect effect)
  ft -> the complex of kibra + Mer + 132910036 [EX] (indirect effect)
  132916393 [CSNK1E] -> the complex of kibra + Mer + 132910036 [EX] (indirect effect)
  kibra -> the complex of 132912804 [SAV1] + hpo (indirect effect)
  wts -| yki
  Pak3 -> scalloped (indirect effect)

## Genes
  Pak3 (132911904): serine/threonine-protein kinase PAK 1 [K04409; EC 2.7.11.1]
  hpo (132909065): serine/threonine kinase 3 [K04412]
  mats (132913633): MOB kinase activator 1 [K06685]
  wts (132909845): serine/threonine-protein kinase Warts-like [K08791; EC 2.7.11.1]
  132916393: casein kinase I-like isoform X1 [K08960; EC 2.7.11.1]
  scalloped (132909708): transcriptional enhancer factor [K09448]
  Rassf (132909892): Ras association domain-containing protein 2/4 [K09851]
  ds (132910172): protocadherin-16/23 [K16507]
  ft (132910900): protocadherin Fat 4 [K16669]
  jub (132911313): LIM domain-containing protein jub [K16682]
  132910036: protein expanded [K16683]
  Mer (132914465): merlin [K16684]
  kibra (132913251): protein KIBRA [K16685]
  132912804: scaffold protein salvador [K16686]
  yki (132909067): transcriptional coactivator YAP1 [K16687]

The pathway described above: Hippo signaling pathway - multiple species - Bombus pascuorum (common carder bee)
KEGG pathway bpas04392
Class: Environmental Information Processing > Signal transduction
